EMBL GEMs Pseudomonas fuscovaginae LMG 2158: Lysine metabolism
Organism: Pseudomonas fuscovaginae LMG 2158
16 reactions and 12 genes.
The model file names no subsystems; reactions are grouped by the subsystem or pathway that their identifiers have in BiGG, VMH, KEGG or MetaCyc, so a group may be only a fragment of its pathway.

- L-Lysine + O2 -> CO2 + H+ + H2O + 5-Aminopentanamide in the cytosol. Lysine oxygenase (EC 1.13.12.2), encoded by WP_019360764.1.
- H2O + 5-Aminopentanamide -> 5-Aminopentanoate + Ammonia in the cytosol. APENTAMAH (EC 3.5.1.30), encoded by WP_019360765.1.
- 2-Oxoglutarate + 5-Aminopentanoate <-> L-Glutamate + 5-Oxopentanoate in the cytosol. 5-aminopentanoate:2-oxoglutarate aminotransferase (EC 2.6.1.48), encoded by WP_010447365.1 or WP_019363708.1.
- L-Glutamate + 2 Oxoadipate <-> 2-Oxoglutarate + L 2 Aminoadipate in the cytosol. 2 aminoadipate transaminase (EC 2.6.1.39), no gene assigned.
- H2O + Nicotinamide adenine dinucleotide + 5-Oxopentanoate -> 2 H+ + Nicotinamide adenine dinucleotide - reduced + Glutarate in the cytosol. Glutarate-semialdehyde:NAD+ oxidoreductase (EC 1.2.1.20), encoded by gabD [WP_010447367_1] or BLU37_RS00755 [WP_010452884_1].
- ATP + Coenzyme A + Glutarate -> ADP + Phosphate + Glutaryl-CoA in the cytosol. Glutaryl-CoA synthetase (EC 6.2.1.6), no gene assigned.
- Flavin adenine dinucleotide oxidized + H+ + Glutaryl-CoA -> Crotonoyl-CoA + CO2 + Flavin adenine dinucleotide reduced in the cytosol. Glutaryl-CoA dehydrogenase (citosol) (EC 1.3.99.7), encoded by WP_019363262.1.
- L-Lysine <-> D-Lysine in the cytosol. Lysine racemase (EC 5.1.1.9), no gene assigned.
- Pyruvate + D-Lysine <-> D-Alanine + 6-Amino-2-oxohexanoate in the cytosol. D Lysinepyruvate aminotransferase, no gene assigned.
- 6-Amino-2-oxohexanoate <-> H2O + Delta1-Piperideine-2-carboxylate in the cytosol. PPD2CSPp spontaneous cyclization reaction, no gene assigned.
- H+ + Nicotinamide adenine dinucleotide phosphate - reduced + Delta1-Piperideine-2-carboxylate -> Nicotinamide adenine dinucleotide phosphate + L-Pipecolate in the cytosol. L PipecolateNADP 2 oxidoreductase (EC 1.5.1.21), encoded by WP_026007442.1.
- O2 + L-Pipecolate -> H+ + Hydrogen peroxide + 2,3,4,5-Tetrahydropyridine-2-carboxylate in the cytosol. L Pipecolateoxygen 1 6 oxidoreductase (EC 1.5.3.7), encoded by WP_010444991.1.
- H+ + H2O + 2,3,4,5-Tetrahydropyridine-2-carboxylate <-> L 2 Aminoadipate 6 semialdehyde in the cytosol. AAPSAS (EC 1.2.1.31, 1.4.1.18), no gene assigned.
- H2O + Nicotinamide adenine dinucleotide + L 2 Aminoadipate 6 semialdehyde -> 2 H+ + Nicotinamide adenine dinucleotide - reduced + L 2 Aminoadipate in the cytosol. L-aminoadipate-semialdehyde dehydrogenase (NADH) (EC 1.2.1.31), encoded by WP_081354653.1.
- H+ + 2 Oxoadipate + Lipoamide -> CO2 + S-Glutaryldihydrolipoamide in the cytosol. 2 Oxoadipatelipoamde 2 oxidoreductase decarboxylating and acceptor succinylating (EC 1.2.4.2), encoded by WP_019360361.1.
- Coenzyme A + S-Glutaryldihydrolipoamide -> Dihydrolipoamide + Glutaryl-CoA in the cytosol. Glutaryl CoAdihydrolipoamide S succinyltransferase (EC 2.3.1.61), encoded by BLU37_RS28790 [WP_010449075_1].